# Arabinogalactan biosynthesis - Mycobacterium - Corynebacterium felinum
KEGG pathway cfeu00572
Organism: Corynebacterium felinum (Prokaryotes > Bacteria > Actinomycetota > Corynebacterium)
The steps and any description are KEGG's general ones. This genome's genes are matched to them by orthology.
Class: Metabolism > Glycan biosynthesis and metabolism

Galactofuranan biosynthesis, decaprenyl phosphate + UDP-GlcNAc (+ dTDP-Rha/UDP-Galf) => GL-5 (module M00888, complete in this genome):
Step 1: Decaprenol phosphate + UDP-N-acetyl-D-glucosamine => GlcNAc-pyrophosphoryldecaprenol. UDP-N-acetyl-D-glucosamine + Decaprenol phosphate <=> UMP + GlcNAc-pyrophosphoryldecaprenol (R12075, EC 2.7.8.35). Catalysed by UDP-GlcNAc:undecaprenyl-phosphate/decaprenyl-phosphate GlcNAc-1-phosphate transferase: wecA (CFELI_05230).
Step 2: GlcNAc-pyrophosphoryldecaprenol + dTDP-L-rhamnose => Rhamnosyl-N-acetyl-glucosaminyl-decaprenyl diphosphate. dTDP-L-rhamnose + GlcNAc-pyrophosphoryldecaprenol <=> dTDP + Rhamnosyl-N-acetyl-glucosaminyl-decaprenyl diphosphate (R12077, EC 2.4.1.289). Catalysed by N-acetylglucosaminyl-diphospho-decaprenol L-rhamnosyltransferase: wbbL (CFELI_03060).
Step 3: Rhamnosyl-N-acetyl-glucosaminyl-decaprenyl diphosphate + UDP-alpha-D-galactofuranose => Glycolipid 3. UDP-alpha-D-galactofuranose + Rhamnosyl-N-acetyl-glucosaminyl-decaprenyl diphosphate <=> UDP + Glycolipid 3 (R12078, EC 2.4.1.287). Catalysed by rhamnopyranosyl-N-acetylglucosaminyl-diphospho-decaprenol beta-1,3/1,4-galactofuranosyltransferase: glfT1 (CFELI_00640).
Step 4: Glycolipid 3 => Glycolipid 4. UDP-alpha-D-galactofuranose + Glycolipid 3 <=> UDP + Glycolipid 4 (R12079, EC 2.4.1.287). Catalysed by rhamnopyranosyl-N-acetylglucosaminyl-diphospho-decaprenol beta-1,3/1,4-galactofuranosyltransferase: glfT1.
Step 5: Glycolipid 4 => Glycolipid 5. UDP-alpha-D-galactofuranose + Glycolipid 4 <=> UDP + Glycolipid 5 (R12080, EC 2.4.1.288). Catalysed by galactofuranosylgalactofuranosylrhamnosyl-N-acetylglucosaminyl-diphospho-decaprenol beta-1,5/1,6-galactofuranosyltransferase: glfT2 (CFELI_13190).

Further reactions:
- AGP + Trehalose monomycolate => mAGP. Trehalose monomycolate + AGP <=> alpha,alpha-Trehalose + mAGP (R13278, EC 2.3.1.-). Catalysed by diacylglycerol O-acyltransferase / trehalose O-mycolyltransferase / mycolyltransferase Ag85: fbpC3 (CFELI_13155).

Other genes on the map:
- aftA (CFELI_00575): Arabinofuranosyltransferase AftA [K13686; EC 2.4.2.46]
- CFELI_13160: hypothetical protein [K13687; EC 2.4.2.-]
- CFELI_07840: Alpha-(1->3)-arabinofuranosyltransferase [K16647; EC 2.4.2.47]
- aftD (CFELI_12885): arabinofuranan 3-O-arabinosyltransferase [K16648; EC 2.4.2.-]
- lytR (CFELI_03055): cell wall biosynthesis protein [K27775]

Modules complete in this genome:
- Galactofuranan biosynthesis, decaprenyl phosphate + UDP-GlcNAc (+ dTDP-Rha/UDP-Galf) => GL-5 (M00888)
